Pathway: Glycolysis / Gluconeogenesis - Anopheles coustani
KEGG pathway acos00010
Organism: Anopheles coustani (Eukaryotes > Animals > Insects > Diptera)
The steps and any description are KEGG's general ones. This genome's genes are matched to them by orthology.
Only part of this genome's gene assignments is listed here.
Class: Metabolism > Carbohydrate metabolism

Glycolysis is the process of converting glucose into pyruvate and generating small amounts of ATP (energy) and NADH (reducing power). It is a central pathway that produces important precursor metabolites: six-carbon compounds of glucose-6P and fructose-6P and three-carbon compounds of glycerone-P, glyceraldehyde-3P, glycerate-3P, phosphoenolpyruvate, and pyruvate. Acetyl-CoA, another important precursor metabolite, is produced by oxidative decarboxylation of pyruvate. When the enzyme genes of this pathway are examined in completely sequenced genomes, the reaction steps of three-carbon compounds from glycerone-P to pyruvate form a conserved core module, which is found in almost all organisms and which sometimes contains operon structures in bacterial genomes. Gluconeogenesis is a synthesis pathway of glucose from noncarbohydrate precursors. It is essentially a reversal of glycolysis with minor variations of alternative paths.

Glycolysis (Embden-Meyerhof pathway), glucose => pyruvate (module M00001, complete in this genome):
1) alpha-D-Glucose => alpha-D-Glucose 6-phosphate. ATP + alpha-D-Glucose <=> ADP + alpha-D-Glucose 6-phosphate (R01786, EC 2.7.1.1). Catalysed by hexokinase: Hex-A (131270944). Alternatively: alpha-D-Glucose + ADP <=> alpha-D-Glucose 6-phosphate + AMP (R09085, EC 2.7.1.147). Catalysed by ADP-dependent glucokinase: 131267777.
2) alpha-D-Glucose 6-phosphate <=> D-Fructose 6-phosphate (R13199, EC 5.3.1.9). Catalysed by glucose-6-phosphate isomerase: Pgi (131272644).
3) D-Fructose 6-phosphate => D-Fructose 1,6-bisphosphate. ATP + D-Fructose 6-phosphate <=> ADP + D-Fructose 1,6-bisphosphate (R00756, EC 2.7.1.11). Catalysed by 6-phosphofructokinase 1: Pfk (131262613).
4) D-Fructose 1,6-bisphosphate <=> Glycerone phosphate + D-Glyceraldehyde 3-phosphate (R01068, EC 4.1.2.13). Catalysed by fructose-bisphosphate aldolase, class I: Ald1 (131261228).
5) Glycerone phosphate <=> D-Glyceraldehyde 3-phosphate. D-Glyceraldehyde 3-phosphate <=> Glycerone phosphate (R01015, EC 5.3.1.1). Catalysed by triosephosphate isomerase (TIM): Tpi (131258827).
6) D-Glyceraldehyde 3-phosphate <=> 3-Phospho-D-glyceroyl phosphate. D-Glyceraldehyde 3-phosphate + Orthophosphate + NAD+ <=> 3-Phospho-D-glyceroyl phosphate + NADH + H+ (R01061, EC 1.2.1.12). Catalysed by glyceraldehyde 3-phosphate dehydrogenase (phosphorylating): 131266068.
7) 3-Phospho-D-glyceroyl phosphate <=> 3-Phospho-D-glycerate. ATP + 3-Phospho-D-glycerate <=> ADP + 3-Phospho-D-glyceroyl phosphate (R01512, EC 2.7.2.3). Catalysed by phosphoglycerate kinase: Pgk (131266713).
8) 3-Phospho-D-glycerate <=> 2-Phospho-D-glycerate. 2-Phospho-D-glycerate <=> 3-Phospho-D-glycerate (R01518, EC 5.4.2.11). Catalysed by 2,3-bisphosphoglycerate-dependent phosphoglycerate mutase: 131261118, 131272399.
9) 2-Phospho-D-glycerate <=> Phosphoenolpyruvate. 2-Phospho-D-glycerate <=> Phosphoenolpyruvate + H2O (R00658, EC 4.2.1.11). Catalysed by enolase 1/2/3: Eno (131262998).
10) Phosphoenolpyruvate => Pyruvate. ATP + Pyruvate <=> ADP + Phosphoenolpyruvate (R00200, EC 2.7.1.40). Catalysed by pyruvate kinase: 131260719.

Gluconeogenesis, oxaloacetate => fructose-6P (module M00003, complete in this genome):
1) Oxaloacetate => Phosphoenolpyruvate. GTP + Oxaloacetate <=> GDP + Phosphoenolpyruvate + CO2 (R00431, EC 4.1.1.32). Catalysed by phosphoenolpyruvate carboxykinase (GTP): Pepck1 (131259389). Alternatively: ITP + Oxaloacetate <=> IDP + Phosphoenolpyruvate + CO2 (R00726, EC 4.1.1.32). Catalysed by phosphoenolpyruvate carboxykinase (GTP): Pepck1.
2) Phosphoenolpyruvate <=> 2-Phospho-D-glycerate. Reaction R00658 (Eno), as in step 9 of module M00001.
3) 2-Phospho-D-glycerate <=> 3-Phospho-D-glycerate. Reaction R01518 (131261118, 131272399), as in step 8 of module M00001.
4) 3-Phospho-D-glycerate <=> 3-Phospho-D-glyceroyl phosphate. Reaction R01512 (Pgk), as in step 7 of module M00001.
5) 3-Phospho-D-glyceroyl phosphate <=> D-Glyceraldehyde 3-phosphate. Reaction R01061 (131266068), as in step 6 of module M00001.
6) D-Glyceraldehyde 3-phosphate <=> Glycerone phosphate. Reaction R01015 (Tpi), as in step 5 of module M00001.
7) Glycerone phosphate + D-Glyceraldehyde 3-phosphate <=> D-Fructose 1,6-bisphosphate. Reaction R01068 (Ald1), as in step 4 of module M00001.
8) D-Fructose 1,6-bisphosphate => D-Fructose 6-phosphate. D-Fructose 1,6-bisphosphate + H2O <=> D-Fructose 6-phosphate + Orthophosphate (R00762, EC 3.1.3.11). Catalysed by fructose-1,6-bisphosphatase I: fbp (131266132).

Further reactions:
  Pyruvate + Thiamin diphosphate => 2-(alpha-Hydroxyethyl)thiamine diphosphate. Pyruvate + Thiamin diphosphate <=> 2-(alpha-Hydroxyethyl)thiamine diphosphate + CO2 (R00014, EC 1.2.4.1). Catalysed by pyruvate dehydrogenase E1 component subunit beta: Pdhb (131259449).
  2-(alpha-Hydroxyethyl)thiamine diphosphate + Enzyme N6-(lipoyl)lysine <=> [Dihydrolipoyllysine-residue acetyltransferase] S-acetyldihydrolipoyllysine + Thiamin diphosphate (R03270, EC 1.2.4.1). Catalysed by pyruvate dehydrogenase E1 component subunit beta: Pdhb.
  [Dihydrolipoyllysine-residue acetyltransferase] S-acetyldihydrolipoyllysine <=> Acetyl-CoA + Enzyme N6-(dihydrolipoyl)lysine. Acetyl-CoA + Enzyme N6-(dihydrolipoyl)lysine <=> CoA + [Dihydrolipoyllysine-residue acetyltransferase] S-acetyldihydrolipoyllysine (R02569, EC 2.3.1.12). Catalysed by pyruvate dehydrogenase E2 component (dihydrolipoyllysine-residue acetyltransferase): muc (131267159).
  Enzyme N6-(dihydrolipoyl)lysine <=> Enzyme N6-(lipoyl)lysine. Enzyme N6-(dihydrolipoyl)lysine + NAD+ <=> Enzyme N6-(lipoyl)lysine + NADH + H+ (R07618, EC 1.8.1.4). Catalysed by dihydrolipoyl dehydrogenase: 131260065.
  alpha-D-Glucose <=> beta-D-Glucose (R01602, EC 5.1.3.3). Catalysed by aldose 1-epimerase: 131260193.
  beta-D-Glucose => beta-D-Glucose 6-phosphate. ATP + beta-D-Glucose <=> ADP + beta-D-Glucose 6-phosphate (R01600, EC 2.7.1.1). Catalysed by hexokinase: Hex-A.
  beta-D-Glucose <=> beta-D-Glucose 6-phosphate. beta-D-Glucose + ADP <=> beta-D-Glucose 6-phosphate + AMP (R09086, EC 2.7.1.147). Catalysed by ADP-dependent glucokinase: 131267777.
  alpha-D-Glucose 6-phosphate => alpha-D-Glucose. alpha-D-Glucose 6-phosphate + H2O <=> alpha-D-Glucose + Orthophosphate (R01788, EC 3.1.3.9). Catalysed by glucose-6-phosphatase: G6P (131265408).
  alpha-D-Glucose 6-phosphate <=> beta-D-Glucose 6-phosphate (R02739, EC 5.1.3.15, 5.3.1.9). Catalysed by glucose-6-phosphate 1-epimerase: 131264189; glucose-6-phosphate isomerase: Pgi.
  alpha-D-Glucose 6-phosphate <=> beta-D-Fructose 6-phosphate (R02740, EC 5.3.1.9). Catalysed by glucose-6-phosphate isomerase: Pgi.
  2,3-Bisphospho-D-glycerate => 2-Phospho-D-glycerate. 2,3-Bisphospho-D-glycerate + H2O <=> 2-Phospho-D-glycerate + Orthophosphate (R09532, EC 3.1.3.80). Catalysed by multiple inositol-polyphosphate phosphatase / 2,3-bisphosphoglycerate 3-phosphatase: Mipp2 (131263592).
  Acetate => Acetyl-CoA. ATP + Acetate + CoA <=> AMP + Diphosphate + Acetyl-CoA (R00235, EC 6.2.1.1). Catalysed by acetyl-CoA synthetase: AcCoAS (131267702).
  Acetaldehyde <=> Acetate. Acetaldehyde + NAD+ + H2O <=> Acetate + NADH + H+ (R00710, EC 1.2.1.3). Catalysed by aldehyde dehydrogenase (NAD+): 131266839; aldehyde dehydrogenase family 7 member A1: Aldh7A1 (131267487).
  Acetaldehyde <=> Acetate. Acetaldehyde + NADP+ + H2O <=> Acetate + NADPH + H+ (R00711, EC 1.2.1.5). Catalysed by aldehyde dehydrogenase (NAD(P)+): Aldh-III (131264312).
  (S)-Lactate <=> Pyruvate. (S)-Lactate + NAD+ <=> Pyruvate + NADH + H+ (R00703, EC 1.1.1.27). Catalysed by L-lactate dehydrogenase: 131265998.
  Ethanol <=> Acetaldehyde. Ethanol + NADP+ <=> Acetaldehyde + NADPH + H+ (R00746, EC 1.1.1.2). Catalysed by alcohol dehydrogenase (NADP+): 131261534.
  Ethanol <=> Acetaldehyde. Ethanol + NAD+ <=> Acetaldehyde + NADH + H+ (R00754, EC 1.1.1.1). Catalysed by S-(hydroxymethyl)glutathione dehydrogenase / alcohol dehydrogenase: Fdh (131259852).
  D-Glucose 1-phosphate <=> alpha-D-Glucose 6-phosphate (R00959, EC 5.4.2.2). Catalysed by phosphoglucomutase: Pgm1 (131263597).

Modules complete in this genome:
  Glycolysis, core module involving three-carbon compounds (M00002)
  Gluconeogenesis, oxaloacetate => fructose-6P (M00003)
  Glycolysis (Embden-Meyerhof pathway), glucose => pyruvate (M00001)
